Pathway: Glycosaminoglycan degradation - Volvox carteri f. nagariensis
KEGG pathway vcn00531
Organism: Volvox carteri f. nagariensis (Eukaryotes > Plants > Green algae > Chlorophyceae)
Genes are placed on KEGG's reference pathway by orthology. The organism may not use every step.
Class: Metabolism > Glycan biosynthesis and metabolism

[Reactions]
(GlcA)1 (GlcNAc)1 (S)1 => (GlcA)1 (GlcNAc)1. G09660 + H2O <=> G02632 + Sulfate (R07819, EC 3.1.6.14). Catalysed by N-acetylglucosamine-6-sulfatase: ars1 (VOLCADRAFT_104983).
(Gal)1 (GlcNAc)2 (S)2 => (Gal)1 (GlcNAc)2 (S)1. G13073 + H2O <=> G13074 + Sulfate (R07808, EC 3.1.6.14). Catalysed by N-acetylglucosamine-6-sulfatase: ars1.
